# Protein export - Tenacibaculum tangerinum
KEGG pathway ttg03060
Organism: Tenacibaculum tangerinum (Prokaryotes > Bacteria > Bacteroidota > Tenacibaculum)
Derived from the reference map by orthology, which does not show that the pathway is active here.
Only part of this genome's gene assignments is listed here.
Class: Genetic Information Processing > Folding, sorting and degradation

[Genes]
* secA (P8625_01045): preprotein translocase subunit SecA [K03070; EC 7.4.2.8]
* secE (P8625_06715): preprotein translocase subunit SecE [K03073]
* secG (P8625_08230): preprotein translocase subunit SecG [K03075]
* secY (P8625_15465): preprotein translocase subunit SecY [K03076]
* lepB (P8625_08320): signal peptidase I [K03100; EC 3.4.21.89]
* lepB (P8625_16080): signal peptidase I [K03100; EC 3.4.21.89]
* P8625_09615: lipoprotein signal peptidase [K03101; EC 3.4.23.36]
* ffh (P8625_05780): signal recognition particle protein [K03106; EC 3.6.5.4]
* ftsY (P8625_06070): fused signal recognition particle receptor [K03110]
* tatC (P8625_02555): sec-independent protein translocase protein TatC [K03118]
* yajC (P8625_00210): preprotein translocase subunit YajC [K03210]
* yidC (P8625_04585): YidC/Oxa1 family membrane protein insertase [K03217]
* secDF (P8625_07745): SecD/SecF fusion protein [K12257]
